Organism: Arenibacter palladensis. Proteins placed by automatic annotation (unreviewed entries).

Other members. Genes: lspA (SAMN03080594_101793, A0A1M4UZJ7)

Pathway: lipoprotein biosynthesis (signal peptide cleavage) (protein modification) in Arenibacter palladensis.
